Pathway: RNA polymerase - Pimephales promelas (fathead minnow)
KEGG pathway pprm03020
Organism: Pimephales promelas (fathead minnow) (Eukaryotes > Animals > Fishes > Cypriniformes)
Genes are placed on KEGG's reference pathway by orthology. The organism may not use every step.
Class: Genetic Information Processing > Transcription

Genes
polr1a (120464363): DNA-directed RNA polymerase I subunit RPA1 [K02999; EC 2.7.7.6]
polr1h (120485166): DNA-directed RNA polymerase I subunit RPA12 [K03000]
polr1b (120468608): DNA-directed RNA polymerase I subunit RPA2 [K03002; EC 2.7.7.6]
polr1f (120483429): DNA-directed RNA polymerase I subunit RPA43 [K03004]
polr1e (120493577): DNA-directed RNA polymerase I subunit RPA49 [K03005]
polr2a (120471504): DNA-directed RNA polymerase II subunit RPB1 [K03006; EC 2.7.7.6]
polr2l (120470256): DNA-directed RNA polymerases I, II, and III subunit RPABC5 [K03007]
polr2j (120472366): DNA-directed RNA polymerase II subunit RPB11 [K03008]
polr2k (120485358): DNA-directed RNA polymerases I, II, and III subunit RPABC4 [K03009]
polr2b (120461024): DNA-directed RNA polymerase II subunit RPB2 [K03010; EC 2.7.7.6]
polr2c (120460361): DNA-directed RNA polymerase II subunit RPB3 [K03011]
polr2d (120461567): DNA-directed RNA polymerase II subunit RPB4 [K03012]
polr2ea (120471297): DNA-directed RNA polymerases I, II, and III subunit RPABC1 [K03013]
120486530: DNA-directed RNA polymerases I, II, and III subunit RPABC1 [K03013]
polr2g (120460602): DNA-directed RNA polymerase II subunit RPB7 [K03015]
polr2h (120461491): DNA-directed RNA polymerases I, II, and III subunit RPABC3 [K03016]
polr2i (120473825): DNA-directed RNA polymerase II subunit RPB9 [K03017]
polr3a (120462175): DNA-directed RNA polymerase III subunit RPC1 [K03018; EC 2.7.7.6]
polr3k (120489472): DNA-directed RNA polymerase III subunit RPC11 [K03019]
120489947: DNA-directed RNA polymerase III subunit RPC11 [K03019]
polr1d (120494790): DNA-directed RNA polymerases I and III subunit RPAC2 [K03020]
polr3b (120462059): DNA-directed RNA polymerase III subunit RPC2 [K03021; EC 2.7.7.6]
polr3h (120490201): DNA-directed RNA polymerase III subunit RPC8 [K03022]
polr3c (120484758): DNA-directed RNA polymerase III subunit RPC3 [K03023]
polr3glb (120462222): DNA-directed RNA polymerase III subunit RPC7 [K03024]
polr3g (120472342): DNA-directed RNA polymerase III subunit RPC7 [K03024]
polr3gla (120485026): DNA-directed RNA polymerase III subunit RPC7 [K03024]
polr3f (120492976): DNA-directed RNA polymerase III subunit RPC6 [K03025]
zgc:171971 (120464021): DNA-directed RNA polymerase III subunit RPC4 [K03026]
polr3d (120481399): DNA-directed RNA polymerase III subunit RPC4 [K03026]
polr1c (120479849): DNA-directed RNA polymerases I and III subunit RPAC1 [K03027]
polr3e (120464373): DNA-directed RNA polymerase III subunit RPC5 [K14721]
polr2m (120491314): DNA-directed RNA polymerase II subunit GRINL1A [K21987]
crcp (120494509): DNA-directed RNA polymerase III subunit RPC9 [K25304]
polr1g (120472495): DNA-directed RNA polymerase I subunit RPA34 [K25436]
